L-phenylalanine degradation in Phytophthora rubi

Class: Amino-acid degradation. Proteins placed by automatic annotation (unreviewed entries).

Sub-pathway: acetoacetate and fumarate from L-phenylalanine
Step 2 of 6: tyrosine transaminase (EC 2.6.1.5); aromatic-amino-acid transaminase (EC 2.6.1.57). Genes: PR003_g2850 (A0A6A3P8J0)
  L-tyrosine + 2-oxoglutarate = 3-(4-hydroxyphenyl)pyruvate + L-glutamate [RHEA:15093]
Step 6 of 6: fumarylacetoacetase (EC 3.7.1.2). Genes: PR003_g7556 (A0A6A4FP54)
  4-fumarylacetoacetate + H2O = acetoacetate + fumarate + H(+) [RHEA:10244]

Not placed at a step:
Other members. Genes: PR003_g5538 (A0A6A3N4L7)
